UMP biosynthesis via de novo pathway in Metapseudomonas lalkuanensis

Class: Pyrimidine metabolism. Proteins placed by automatic annotation (unreviewed entries).

Sub-pathway: (S)-dihydroorotate from bicarbonate
Step 1 of 3: carbamoyl-phosphate synthase (glutamine-hydrolyzing) (EC 6.3.5.5); glutaminase (EC 3.5.1.2). Genes: carA (FXN65_23815, A0A5J6QR27)
  hydrogencarbonate + L-glutamine + 2 ATP + H2O = carbamoyl phosphate + L-glutamate + 2 ADP + phosphate + 2 H(+) [RHEA:18633]
  L-glutamine + H2O = L-glutamate + NH4(+) [RHEA:15889]
Step 1 of 3: carbamoyl-phosphate synthase (glutamine-hydrolyzing) (EC 6.3.5.5); carbamoyl-phosphate synthase (ammonia) (EC 6.3.4.16). Genes: carB (FXN65_23805, A0A5J6QW43)
  hydrogencarbonate + L-glutamine + 2 ATP + H2O = carbamoyl phosphate + L-glutamate + 2 ADP + phosphate + 2 H(+) [RHEA:18633]
  hydrogencarbonate + NH4(+) + 2 ATP = carbamoyl phosphate + 2 ADP + phosphate + 2 H(+) [RHEA:18029]
Step 2 of 3: aspartate carbamoyltransferase (EC 2.1.3.2). Genes: pyrB (FXN65_01610, A0A5J6QH07)
  carbamoyl phosphate + L-aspartate = N-carbamoyl-L-aspartate + phosphate + H(+) [RHEA:20013]
Step 3 of 3: dihydroorotase (EC 3.5.2.3). Genes: pyrC (FXN65_20870, A0A5J6QUI4)
  (S)-dihydroorotate + H2O = N-carbamoyl-L-aspartate + H(+) [RHEA:24296]

Sub-pathway: orotate from (S)-dihydroorotate (quinone route)
Step 1 of 1: dihydroorotate dehydrogenase (quinone) (EC 1.3.5.2). Genes: pyrD (FXN65_09595, A0A5J6QHS4)
  (S)-dihydroorotate + a quinone = orotate + a quinol [RHEA:30187]

Sub-pathway: UMP from orotate
Step 1 of 2: orotate phosphoribosyltransferase (EC 2.4.2.10). Genes: pyrE (FXN65_27185, A0A5J6QT17)
  orotidine 5'-phosphate + diphosphate = orotate + 5-phospho-alpha-D-ribose 1-diphosphate [RHEA:10380]
Step 2 of 2: orotidine-5'-phosphate decarboxylase (EC 4.1.1.23). Genes: pyrF (FXN65_18405, A0A5J6QT15)
  orotidine 5'-phosphate + H(+) = UMP + CO2 [RHEA:11596]
